Chromatin organisation > post-translational histone modification > histone methylation
Cucumis sativus, MapMan bin assignment (MapMan store resource 536)

Identifier: 12.3.1
Parent bin: Chromatin organisation > post-translational histone modification
Child terms with annotated genes: Chromatin organisation > post-translational histone modification > histone methylation > lysine methylation (50); Chromatin organisation > post-translational histone modification > histone methylation > arginine methylation (5); Chromatin organisation > post-translational histone modification > histone methylation > KDM1-type histone demethylase activities (3); Chromatin organisation > post-translational histone modification > histone methylation > JmjC-domain histone demethylase activities (17)

Chromatin organisation > post-translational histone modification > histone methylation > lysine methylation (50):
csav3_6g044170, csav3_7g025060, csav3_4g004260, csav3_4g009690, csav3_5g004840, csav3_7g003880, csav3_7g005580, csav3_6g005070, csav3_3g022910, csav3_6g044600, csav3_5g032950, csav3_3g027790, csav3_2g009930, csav3_1g042960, csav3_5g035020, csav3_6g034050, csav3_5g023260, csav3_7g028040, csav3_1g029250, csav3_3g038920, csav3_6g007140, csav3_2g035180, csav3_5g028700, csav3_3g002420, csav3_3g038540,
csav3_2g018160, csav3_2g030190, csav3_3g002320, csav3_2g012280, csav3_1g031670, csav3_1g030800, csav3_2g002420, csav3_3g044030, csav3_7g031410, csav3_3g040650, csav3_2g008450, csav3_6g042640, csav3_ung229030, csav3_6g035990, csav3_5g000290, csav3_7g034920, csav3_3g010230, csav3_2g011820, csav3_6g047060, csav3_4g001250, csav3_1g042390, csav3_2g016440, csav3_6g007420, csav3_6g003090, csav3_3g019960

Chromatin organisation > post-translational histone modification > histone methylation > arginine methylation (5):
csav3_ung060470, csav3_3g015890, csav3_1g040200, csav3_1g030960, csav3_6g017170

Chromatin organisation > post-translational histone modification > histone methylation > KDM1-type histone demethylase activities (3):
- csav3_2g029330
- csav3_6g036720
- csav3_3g044420

Chromatin organisation > post-translational histone modification > histone methylation > JmjC-domain histone demethylase activities (17):
csav3_1g001320, csav3_1g009200, csav3_1g037770, csav3_1g042600, csav3_2g006530, csav3_2g009730, csav3_2g029800, csav3_3g001400, csav3_3g008010, csav3_3g038350, csav3_3g048890, csav3_5g002860, csav3_5g020020, csav3_6g036580, csav3_6g049610, csav3_7g027020, csav3_7g027890
